# Folate transport and metabolism - Acidithiobacillus ferriphilus
KEGG pathway afp04981
Organism: Acidithiobacillus ferriphilus (Prokaryotes > Bacteria > other Pseudomonadota > Acidithiobacillus)
The steps and any description are KEGG's general ones. This genome's genes are matched to them by orthology.
Class: Organismal Systems > Digestive system

[Genes]
* K1Y48_00860: 5-formyltetrahydrofolate cyclo-ligase [K01934; EC 6.3.3.2]
* K1Y48_07770: serine hydroxymethyltransferase [K00600; EC 2.1.2.1]
